Organism: Agelaius phoeniceus. Proteins placed by automatic annotation (unreviewed entries).

Sub-pathway: acetoacetate and fumarate from L-phenylalanine
Step 2 of 6: tyrosine transaminase (EC 2.6.1.5); aromatic-amino-acid transaminase (EC 2.6.1.57). Genes: Tat (AGEPHO_R07348, A0A7K7JEY2)
  L-tyrosine + 2-oxoglutarate = 3-(4-hydroxyphenyl)pyruvate + L-glutamate [RHEA:15093]
Step 4 of 6: homogentisate 1,2-dioxygenase (EC 1.13.11.5). Genes: Hgd (AGEPHO_R02944, A0A7K7JEX1)
  homogentisate + O2 = 4-maleylacetoacetate + H(+) [RHEA:15449]
Step 5 of 6: maleylacetoacetate isomerase (EC 5.2.1.2); glutathione transferase (EC 2.5.1.18). Genes: Gstz1 (AGEPHO_R03414, A0A7K7JD61)
  4-maleylacetoacetate = 4-fumarylacetoacetate [RHEA:14817]
  RX + glutathione = an S-substituted glutathione + a halide anion + H(+) [RHEA:16437]
Step 6 of 6: fumarylacetoacetase (EC 3.7.1.2). Genes: Fah (AGEPHO_R12054, A0A7K7JL99)
  4-fumarylacetoacetate + H2O = acetoacetate + fumarate + H(+) [RHEA:10244]

Pathway: L-phenylalanine degradation (amino-acid degradation) in Agelaius phoeniceus.
